Organism: Physcomitrium patens
Source: MapMan bin assignment (MapMan store resource 542)

Genes assigned to this bin (1):
- pp3c7_25570v3.1

MapMan bin: Protein homeostasis > protein quality control > smallHsp holdase chaperone activities > class-M-II protein
Identifier: 19.1.8.9
Parent bin: Protein homeostasis > protein quality control > smallHsp holdase chaperone activities
